Carbohydrate-active enzymes of one genome, by CAZy family (locus or protein name [GenBank protein]).
Glycoside Hydrolases (GH) in 87 proteins; GlycosylTransferases (GT) in 48 proteins; Polysaccharide Lyases (PL) in 9 proteins; Carbohydrate Esterases (CE) in 8 proteins; Carbohydrate-Binding Modules (CBM) in 11 proteins

GH2
  ABQ054_003040 [XGQ87671.1]
  ABQ054_016455 (GalA) [XGQ85686.1]
  ABQ054_003845 (GalA) (fragment) [XGQ87810.1]
  ABQ054_007115 [XGQ88359.1]
GH3
  ABQ054_001795 [XGQ87457.1]
  ABQ054_016320 (NagZ) [XGQ85663.1]
  ABQ054_015670 [XGQ85542.1]
  ABQ054_010955 [XGQ89050.1]
  ABQ054_020990 [XGQ86495.1]
  ABQ054_015010 [XGQ85434.1]
  ABQ054_007105 [XGQ88358.1]
GH4
  ABQ054_007080 [XGQ88355.1]
GH5
  ABQ054_010970 [XGQ89052.1]
  ABQ054_000150 [XGQ87164.1]
  ABQ054_000140 [XGQ89550.1]
  ABQ054_001540 [XGQ89285.1]
  ABQ054_001545 [XGQ87415.1]
GH6
  ABQ054_016570 (fragment) [XGQ89467.1]
GH9
  ABQ054_005785 [XGQ88132.1]
GH12
  ABQ054_004050 [XGQ89324.1]
GH13
  ABQ054_000565 (TreS) [XGQ87241.1]
  ABQ054_000570 [XGQ87242.1]
  ABQ054_002150 [XGQ87512.1]
  ABQ054_023390 (TreY) [XGQ86908.1]
GH15
  ABQ054_016705 [XGQ85723.1]
  ABQ054_021785 [XGQ86632.1]
GH18
  ABQ054_007125 [XGQ88360.1]
GH20
  ABQ054_007120 [XGQ89361.1]
GH23
  ABQ054_006140 [XGQ88199.1]
  ABQ054_008875 [XGQ88668.1]
  ABQ054_003905 [XGQ87821.1]
GH23+CBM50
  ABQ054_004195 [XGQ87862.1]
GH28
  ABQ054_003620 [XGQ87771.1]
  ABQ054_006425 [XGQ88251.1]
GH29
  ABQ054_007130 [XGQ88361.1]
  ABQ054_014345 [XGQ85318.1]
GH31
  ABQ054_010835 [XGQ89029.1]
GH33
  ABQ054_013835 [XGQ85231.1]
GH35
  ABQ054_010830 (GalD) [XGQ89028.1]
  ABQ054_007095 [XGQ88357.1]
  ABQ054_007065 [XGQ88352.1]
GH37
  ABQ054_003395 (TreA) [XGQ87735.1]
GH39
  ABQ054_021665 [XGQ86611.1]
GH43
  ABQ054_005715 [XGQ88120.1]
  ABQ054_003390 [XGQ87734.1]
GH43+CBM91
  ABQ054_000495 [XGQ87227.1]
  ABQ054_001800 [XGQ87458.1]
GH44
  ABQ054_021660 [XGQ86610.1]
GH51
  ABQ054_014475 [XGQ89436.1]
GH53
  ABQ054_016450 [XGQ85685.1]
  ABQ054_022450 [XGQ86749.1]
GH67
  ABQ054_001815 [XGQ89290.1]
GH73
  ABQ054_012130 (FlgJ) [XGQ89253.1]
GH74
  ABQ054_010820 [XGQ89026.1]
GH77
  ABQ054_023395 [XGQ86909.1]
GH84
  ABQ054_021270 [XGQ86545.1]
GH89
  ABQ054_003850 [XGQ87811.1]
GH92
  ABQ054_024610 [XGQ87113.1]
  ABQ054_002235 [XGQ87528.1]
  ABQ054_007070 [XGQ88353.1]
GH94
  ABQ054_001980 [XGQ87486.1]
GH95
  ABQ054_010840 [XGQ89030.1]
GH97
  ABQ054_003035 [XGQ87670.1]
GH103
  ABQ054_024295 [XGQ87057.1]
  ABQ054_017330 [XGQ85834.1]
  ABQ054_003625 (MltB) [XGQ87772.1]
GH113
  ABQ054_019770 [XGQ86276.1]
GH121
  ABQ054_005710 [XGQ89342.1]
GH125
  ABQ054_007075 [XGQ88354.1]
GH144
  ABQ054_006755 [XGQ88307.1]
GH146
  ABQ054_005730 [XGQ88123.1]
GH186
  ABQ054_024230 [XGQ87049.1]
GHnc
  ABQ054_017835 [XGQ85917.1]
  ABQ054_010225 [XGQ89391.1]
  ABQ054_024935 [XGQ89674.1]
  ABQ054_022925 [XGQ89532.1]
  ABQ054_016485 [XGQ85691.1]
  ABQ054_009620 [XGQ88808.1]
  ABQ054_025850 [XGQ89729.1]
  ABQ054_023195 [XGQ86875.1]
GT1
  ABQ054_005545 [XGQ88093.1]
  ABQ054_021235 [XGQ86538.1]
GT2
  ABQ054_020660 [XGQ86430.1]
  ABQ054_021180 [XGQ86527.1]
  ABQ054_004325 [XGQ87885.1]
  ABQ054_019780 [XGQ89496.1]
  ABQ054_020100 [XGQ86334.1]
  ABQ054_007240 [XGQ88380.1]
  ABQ054_005535 [XGQ88091.1]
  ABQ054_019790 [XGQ86278.1]
  ABQ054_010400 [XGQ88951.1]
  ABQ054_017470 [XGQ85856.1]
  ABQ054_021815 [XGQ86638.1]
  ABQ054_022340 (MdoH) [XGQ86732.1]
GT2+GT2
  ABQ054_012015 [XGQ89230.1]
GT2+GTnc
  ABQ054_013960 [XGQ85255.1]
GT4
  ABQ054_005480 [XGQ88081.1]
  ABQ054_010430 [XGQ88957.1]
  ABQ054_012900 [XGQ85069.1]
  ABQ054_010435 [XGQ88958.1]
  ABQ054_002245 [XGQ87530.1]
  ABQ054_014115 [XGQ85284.1]
GT4+GT4
  ABQ054_020150 [XGQ86344.1]
  ABQ054_020130 [XGQ86340.1]
GT5
  ABQ054_023410 (GlgA) [XGQ86912.1]
GT9
  ABQ054_004235 [XGQ87869.1]
GT19
  ABQ054_015900 (LpxB) [XGQ85584.1]
GT20
  ABQ054_016710 (OtsA) [XGQ85724.1]
GT25
  ABQ054_000230 [XGQ87177.1]
GT26
  ABQ054_005505 [XGQ88086.1]
GT28
  ABQ054_019550 (MurG) [XGQ89493.1]
GT30
  ABQ054_002260 (WaaA) [XGQ87533.1]
GT32
  ABQ054_005810 [XGQ88137.1]
GT51
  ABQ054_015280 (PbpC) [XGQ89447.1]
  ABQ054_002705 [XGQ87618.1]
  ABQ054_013955 (MrcB) [XGQ85254.1]
  ABQ054_007235 (MtgA) [XGQ88379.1]
GT70
  ABQ054_005495 [XGQ88084.1]
GT84
  ABQ054_013115 [XGQ85109.1]
GT84+GH189+GH94
  ABQ054_001615 [XGQ87428.1]
GT94
  ABQ054_005485 [XGQ88082.1]
GT119
  ABQ054_003615 (RodA) [XGQ87770.1]
  ABQ054_019555 (FtsW) [XGQ86236.1]
GT121
  ABQ054_020665 [XGQ86431.1]
  ABQ054_002250 [XGQ87531.1]
GTnc
  ABQ054_019815 [XGQ86283.1]
  ABQ054_003970 [XGQ87832.1]
PL1
  ABQ054_019960 [XGQ86308.1]
  ABQ054_019965 [XGQ86309.1]
  ABQ054_007510 [XGQ88426.1]
  ABQ054_006445 [XGQ88254.1]
PL3
  ABQ054_023045 [XGQ89535.1]
PL4
  ABQ054_004055 [XGQ87845.1]
PL9
  ABQ054_004475 (fragment) [XGQ89330.1]
  ABQ054_025760 [XGQ89717.1]
PL10
  ABQ054_023805 (PelA) [XGQ86977.1]
CE4
  ABQ054_023695 (PuuE) [XGQ86961.1]
CE8
  ABQ054_023810 [XGQ86978.1]
CE9
  ABQ054_003885 (NagA) [XGQ87817.1]
CE11
  ABQ054_019520 (LpxC) [XGQ86230.1]
CE12
  ABQ054_000470 [XGQ87222.1]
  ABQ054_000530 [XGQ87234.1]
CE20
  ABQ054_001810 [XGQ87460.1]
  ABQ054_010825 [XGQ89027.1]
CBM48+GH13
  ABQ054_023405 [XGQ86911.1]
  ABQ054_023400 (TreZ) [XGQ86910.1]
  ABQ054_016875 (GlgX) [XGQ85756.1]
  ABQ054_000560 (GlgB) [XGQ87240.1]
  ABQ054_023380 (GlgX) [XGQ86906.1]
CBM50
  ABQ054_010595 [XGQ89394.1]
  ABQ054_020855 [XGQ86468.1]
  ABQ054_020690 [XGQ86436.1]

This is Xanthomonas hortorum pv. hederae WHRI 7714.